Organism: Drosophila melanogaster
EC: 1.1.1.216

## Reactions catalysed
(2E,6E)-Farnesol + NADP => Farnesal + NADPH + Hydrogen Ion

Enzyme or complex: Farnesol Dehydrogenase (CG9360, Dmel\CG9360, UniProt Q9VYU9)